D-ribose degradation in Collichthys lucidus

Class: Carbohydrate metabolism. Proteins placed by automatic annotation (unreviewed entries).

Sub-pathway: D-ribose 5-phosphate from beta-D-ribopyranose
Step 2 of 2: ribokinase (EC 2.7.1.15). Genes: RBKS (D9C73_020378, A0A4U5VF04)
  D-ribose + ATP = D-ribose 5-phosphate + ADP + H(+) [RHEA:13697]
